# Vancomycin resistance - Priestia sp. MF3
KEGG pathway prie01502
Organism: Priestia sp. MF3 (Prokaryotes > Bacteria > Bacilli > Priestia)
The steps and any description are KEGG's general ones. This genome's genes are matched to them by orthology.
Only part of this genome's gene assignments is listed here.
Class: Human Diseases > Drug resistance: antimicrobial

Vancomycin (VCM) is a glycopeptide antibiotic agent that inhibits the synthesis of peptidolgycan in the production of bacterial cell walls. It is active in most Gram-positive bacteria and acts by binding to the D-Ala-D-Ala C-terminus of pentapeptide, thus blocking the addition of subunits to the peptidoglycan backbone. The resistance to VCM was first described among enterococci in the late 1980s in Europe. Subsequently, vancomycin-resistant enteococci (VRE) have been observed in many countries. The genes encoding resistance are carried on plasmids that can tranfer themselves from cell to cell and on tranponsons that can jump from plamids to the chromosome. Up to now, at least six resistance operon types are characterized, namely VanA, VanB, VanC, VanD, VanE and VanG. The VanA and VanB operons are detected on plasmids or in the chromosome, whereas the rest are found in the chromosome. In addition, Streptomyces, which is non-pathogenic, non-glycopeptide-producing actinomycete, also shows high-level resistance to VCM. In Streptomyces, novel genes (vanK and vanJ) are characterized with no counterparts found in the resistance clusters of pathogenic bacteria. The expression of vancomycin resistance pathway is induced by the VanS-VanR two component system, and D-Ala-D-Lac or D-Ala-D-Ser dipsipeptides are formed in place of D-Ala-D-Ala dipeptide. Thus, VCM cannot bind to pentadepsipeptide[D-Lac] or pentadepsipeptide[D-Ser]. The D-Ala-D-Lac variation shows high levels of resistance to VCM, especially in VanA type, wheras the D-Ala-D-Ser variation shows low levels of resistance. The modified pepidoglycan can interact with cross-linking enzymes (PBPs), thus cell wall is successfully formed.

Genes:
- mraY (ACN5XJ_21245): phospho-N-acetylmuramoyl-pentapeptide-transferase [K01000; EC 2.7.8.13]
